Steroid biosynthesis in Thamnophis sirtalis

Class: Lipid metabolism. Proteins placed by automatic annotation (unreviewed entries).

Other members. Genes: LOC106541312 (A0A6I9XE79)
